One subsystem of AGORA2 Eggerthella lenta HGA1, a genome-scale metabolic model of Eggerthella lenta HGA1, version 2.01: 5 reactions and 6 genes.

reaction | equation | compartment | EC | gene rule | PMID
Dimethylallyltranstransferase | Dimethylallyl diphosphate + Isopentenyl diphosphate → Geranyl diphosphate + Diphosphate | cytosol | 2.5.1.1 | - | -
Geranyltranstransferase | Geranyl diphosphate + Isopentenyl diphosphate → Farnesyl diphosphate + Diphosphate | cytosol | 2.5.1.10 | - | -
farnesyl-diphosphate:farnesyl-diphosphate farnesyltransferase (4,4-diapophytoene forming) | 2 Farnesyl diphosphate → Dehydrosqualene + 2 Diphosphate | cytosol | - | Eggerthella_lenta_HGA1.CDS.1361 or Eggerthella_lenta_HGA1.CDS.1361_CDS | -
Farnesyltranstransferase | Farnesyl diphosphate + Isopentenyl diphosphate → 2-trans,6-trans,10-trans-geranylgeranyl diphosphate(3-) + Diphosphate | cytosol | 2.5.1.29 | Eggerthella_lenta_HGA1.CDS.2846_CDS or Eggerthella_lenta_HGA1.CDS.2846 | -
Farnesyltranstransferase (Trans, Trans, Cis-Geranylgeranyl Diphosphate-Generating) | Farnesyl diphosphate + Isopentenyl diphosphate → Diphosphate + trans,trans,cis-Geranylgeranyl diphosphate | cytosol | 2.5.1.- | Eggerthella_lenta_HGA1.CDS.405_CDS or Eggerthella_lenta_HGA1.CDS.405 | -

Genes: Eggerthella_lenta_HGA1.CDS.1361, Eggerthella_lenta_HGA1.CDS.1361_CDS, Eggerthella_lenta_HGA1.CDS.2846_CDS, Eggerthella_lenta_HGA1.CDS.2846, Eggerthella_lenta_HGA1.CDS.405_CDS, Eggerthella_lenta_HGA1.CDS.405

Subsystem: Cholesterol metabolism